Organism: Sphingobium lactosutens DS20. Proteins placed by automatic annotation (unreviewed entries).

Sub-pathway: CoA from (R)-pantothenate
Step 1 of 5: pantothenate kinase (EC 2.7.1.33). Genes: coaX (RLDS_10130, T0IUU6)
  (R)-pantothenate + ATP = (R)-4'-phosphopantothenate + ADP + H(+) [RHEA:16373]
Step 3 of 5: phosphopantothenoylcysteine decarboxylase (EC 4.1.1.36); phosphopantothenate--cysteine ligase (CTP) (EC 6.3.2.5). Genes: coaBC (RLDS_27025, T0HEU2)
  N-[(R)-4-phosphopantothenoyl]-L-cysteine + H(+) = (R)-4'-phosphopantetheine + CO2 [RHEA:16793]
  (R)-4'-phosphopantothenate + L-cysteine + CTP = N-[(R)-4-phosphopantothenoyl]-L-cysteine + CMP + diphosphate + H(+) [RHEA:19397]
Step 4 of 5: pantetheine-phosphate adenylyltransferase (EC 2.7.7.3). Genes: coaD (RLDS_08165, T0HJE0)
  (R)-4'-phosphopantetheine + ATP + H(+) = 3'-dephospho-CoA + diphosphate [RHEA:19801]
Step 5 of 5: dephospho-CoA kinase (EC 2.7.1.24). Genes: coaE (RLDS_15480, T0HND6)
  3'-dephospho-CoA + ATP = ADP + CoA + H(+) [RHEA:18245]

Pathway: coenzyme A biosynthesis (cofactor biosynthesis) in Sphingobium lactosutens DS20.
